5-phospho-alpha-D-ribose 1-diphosphate biosynthesis in Megasphaera hutchinsoni

Class: Metabolic intermediate biosynthesis. Proteins placed by automatic annotation (unreviewed entries).

Sub-pathway: 5-phospho-alpha-D-ribose 1-diphosphate from D-ribose 5-phosphate (route I)
Step 1 of 1: ribose-phosphate diphosphokinase (EC 2.7.6.1). Genes: prs (HMPREF3182_01322, A0A134CEM7)
  D-ribose 5-phosphate + ATP = 5-phospho-alpha-D-ribose 1-diphosphate + AMP + H(+) [RHEA:15609]

Not placed at a step:
Member: phosphopentomutase (EC 5.4.2.7). Genes: deoB (HMPREF3182_00789, A0A134CHJ5)
  alpha-D-ribose 1-phosphate = D-ribose 5-phosphate [RHEA:18793]
  2-deoxy-alpha-D-ribose 1-phosphate = 2-deoxy-D-ribose 5-phosphate [RHEA:27658]
